Guanine degradation in Noviherbaspirillum autotrophicum

Class: Purine metabolism. Proteins placed by automatic annotation (unreviewed entries).

Sub-pathway: xanthine from guanine
Step 1 of 1: guanine deaminase (EC 3.5.4.3). Genes: TSA66_09575 (A0A0C1Y9G3)
  guanine + H2O + H(+) = xanthine + NH4(+) [RHEA:14665]
